Starch and sucrose metabolism - Ruegeria conchae
KEGG pathway rcon00500
Organism: Ruegeria conchae (Prokaryotes > Bacteria > Alphaproteobacteria > Ruegeria)
Projected from a reference pathway through KEGG orthologs, so not all of it need apply to this organism.
Class: Metabolism > Carbohydrate metabolism

[Reactions]
- D-Glucose 1-phosphate => UDP-glucose. UTP + D-Glucose 1-phosphate <=> Diphosphate + UDP-glucose (R00289, EC 2.7.7.9). Catalysed by UTP--glucose-1-phosphate uridylyltransferase: galU (K3740_22270).
- D-Glucose 1-phosphate <=> D-Glucose 6-phosphate (R08639, EC 5.4.2.2). Catalysed by phosphomannomutase / phosphoglucomutase: K3740_13175.
- D-Glucose 6-phosphate <=> D-Fructose 6-phosphate (R00771, EC 5.3.1.9). Catalysed by glucose-6-phosphate isomerase: pgi (K3740_09295).
- Cellobiose => D-Glucose. Cellobiose + H2O <=> 2 D-Glucose (R00306, EC 3.2.1.21). Catalysed by beta-glucosidase: K3740_04395.
- Cellodextrin => Cellobiose + D-Glucose. Cellodextrin + (n-2) H2O <=> (n-2) D-Glucose + Cellobiose (R02887, EC 3.2.1.21). Catalysed by beta-glucosidase: K3740_04395.
- Maltose => D-Glucose. Maltose + H2O <=> 2 D-Glucose (R00028, EC 3.2.1.20). Catalysed by alpha-glucosidase: K3740_04420.
- Sucrose => D-Glucose + D-Fructose. Sucrose + H2O <=> D-Fructose + D-Glucose (R00801, EC 3.2.1.20). Catalysed by alpha-glucosidase: K3740_04420.
- D-Fructose => D-Fructose 6-phosphate. ATP + D-Fructose <=> ADP + D-Fructose 6-phosphate (R00760, EC 2.7.1.4). Catalysed by fructokinase: K3740_22385.
- beta-D-Glucoside => D-Glucose. beta-D-Glucoside + H2O <=> D-Glucose + ROH (R03527, EC 3.2.1.21). Catalysed by beta-glucosidase: K3740_04395.
